# Cobalamin transport and metabolism - Rhodococcus aetherivorans
KEGG pathway rav04980
Organism: Rhodococcus aetherivorans (Prokaryotes > Bacteria > Actinomycetota > Rhodococcus)
Derived from the reference map by orthology, which does not show that the pathway is active here.
Class: Organismal Systems > Digestive system

[Interactions and regulation (reference wiring, genes placed by orthology)]
- AAT18_10245 [MMAB] activates Cob(II)alamin by binding.
- Cobamide coenzyme activates AAT18_13445 [MUT]/AAT18_13450 [MUT].
- Cobamide coenzyme binds AAT18_13455 [MMAA].
- AAT18_13455 [MMAA] binds AAT18_13445 [MUT]/AAT18_13450 [MUT].

[Genes]
- AAT18_10245: Cob(I)yrinic acid a,c-diamide adenosyltransferase [K00798; EC 2.5.1.17]
- AAT18_13455: protein kinase [K07588; EC 3.6.5.-]
- AAT18_13445: methylmalonyl-CoA mutase [K01847; EC 5.4.99.2]
- AAT18_13450: methylmalonyl-CoA mutase [K01847; EC 5.4.99.2]
- AAT18_13720: methionine synthase [K00548; EC 2.1.1.13]
